Organism: Cardamine hirsuta
Source: MapMan bin assignment (PLAZA 5.0)

Genes assigned to this bin (4):
CARHR118230, CARHR157730, CARHR189790, CARHR238640

MapMan bin: Protein biosynthesis > ribosome biogenesis > small ribosomal subunit (SSU) > SSU proteome > component RPS11
Identifier: 17.1.3.1.12
Parent bin: Protein biosynthesis > ribosome biogenesis > small ribosomal subunit (SSU) > SSU proteome
